Organism: Schrenkiella parvula
Source: MapMan bin assignment (PLAZA 5.0)

Genes assigned to this bin (1):
- Sp1g13250

MapMan bin: Amino acid metabolism > biosynthesis > aspartate family > aspartate-derived amino acids > aspartate-semialdehyde dehydrogenase
Identifier: 4.1.2.2.2
Parent bin: Amino acid metabolism > biosynthesis > aspartate family > aspartate-derived amino acids
